Organism: Rattus norvegicus (translated from human by orthology)
Evidence: text mining, prediction, high-throughput screens or automatic expansion of pathway diagrams; not curated as such by hand

Text-mined or predicted regulation:
- Transcription factors without a cited paper, each regulates transcription of [this gene product]: A0A8I5ZMQ8, Fos [PAZAR, DoRothEA confidence D]; F7EYG9, Nrif1 [ReMap, DoRothEA confidence D]; Gata2, Tal1 [ENCODE-proximal]

Target: A6JIK6
Identifier: A6JIK6